Organism: Cucumis sativus
Source: MapMan bin assignment (MapMan store resource 536)

Genes assigned to this bin (1):
- csav3_3g004770

MapMan bin: Protein biosynthesis > organelle machinery > mitochondrial ribosome biogenesis > small ribosomal subunit proteome > component uS6m
Identifier: 17.6.1.3.5
Parent bin: Protein biosynthesis > organelle machinery > mitochondrial ribosome biogenesis > small ribosomal subunit proteome
